Pathway: Sesquiterpenoid and triterpenoid biosynthesis - Virgibacillus salidurans
KEGG pathway vik00909
Organism: Virgibacillus salidurans (Prokaryotes > Bacteria > Bacilli > Virgibacillus)
Genes are placed on KEGG's reference pathway by orthology. The organism may not use every step.
Class: Metabolism > Metabolism of terpenoids and polyketides

[Reactions]
* trans,trans-Farnesyl diphosphate => Presqualene diphosphate. 2 trans,trans-Farnesyl diphosphate <=> Diphosphate + Presqualene diphosphate (R00702, EC 2.5.1.21). Catalysed by farnesyl-diphosphate farnesyltransferase: KFZ58_02245.
* Presqualene diphosphate => Squalene. Presqualene diphosphate + NADPH + H+ <=> Diphosphate + Squalene + NADP+ (R02872, EC 2.5.1.21). Catalysed by farnesyl-diphosphate farnesyltransferase: KFZ58_02245.
